Organism: Setaria viridis
Source: MapMan bin assignment (PLAZA 5.0)

Genes assigned to this bin (1):
- LOC117865308 (tyrosyl-DNA phosphodiesterase 1)

MapMan bin: DNA damage response > DNA-protein crosslink (DPC) repair > tyrosyl-DNA phosphodiesterase (TDP1)
Identifier: 14.10.1
Parent bin: DNA damage response > DNA-protein crosslink (DPC) repair
